Secondary metabolism > terpenoids > carotenoid biosynthesis > carotenes
Punica granatum, MapMan bin assignment (PLAZA 5.0)

Identifier: 9.1.6.1
Parent bin: Secondary metabolism > terpenoids > carotenoid biosynthesis
Child terms with annotated genes: Secondary metabolism > terpenoids > carotenoid biosynthesis > carotenes > phytoene synthase (PSY) (2); Secondary metabolism > terpenoids > carotenoid biosynthesis > carotenes > phytoene desaturase (PDS) (1); Secondary metabolism > terpenoids > carotenoid biosynthesis > carotenes > zeta-carotene isomerase (Z-ISO) (1); Secondary metabolism > terpenoids > carotenoid biosynthesis > carotenes > zeta-carotene desaturase (ZDS) (1); Secondary metabolism > terpenoids > carotenoid biosynthesis > carotenes > lycopene epsilon cyclase (LCY-e) (1); Secondary metabolism > terpenoids > carotenoid biosynthesis > carotenes > lycopene beta cyclase (LCY-b) (2)

Secondary metabolism > terpenoids > carotenoid biosynthesis > carotenes > phytoene synthase (PSY) (2):
PGR042G1387 PGR102G1428

Secondary metabolism > terpenoids > carotenoid biosynthesis > carotenes > phytoene desaturase (PDS) (1):
PGR083G1913

Secondary metabolism > terpenoids > carotenoid biosynthesis > carotenes > zeta-carotene isomerase (Z-ISO) (1):
PGR119G1918

Secondary metabolism > terpenoids > carotenoid biosynthesis > carotenes > zeta-carotene desaturase (ZDS) (1):
PGR083G0408

Secondary metabolism > terpenoids > carotenoid biosynthesis > carotenes > lycopene epsilon cyclase (LCY-e) (1):
PGR044G0216

Secondary metabolism > terpenoids > carotenoid biosynthesis > carotenes > lycopene beta cyclase (LCY-b) (2):
PGR102G1868, PGR031G1947
